Organism: Homo sapiens
Evidence: text mining, prediction, high-throughput screens or automatic expansion of pathway diagrams; not curated as such by hand

Text-mined or predicted regulation:
1. Transcription factors without a cited paper, each regulates transcription of [this gene product]: CEBPA, CTCF, FOS, MITF, SOX2, STAT1 [PAZAR, DoRothEA confidence D]; E2F1 [ARACNe-GTEx, ReMap, DoRothEA confidence C]; HNF4A [ARACNe-GTEx, PAZAR, DoRothEA confidence D]; TAF1, ZBTB33 [ENCODE-proximal]

Target: PBLD
Identifier: P30039
Protein name: Phenazine biosynthesis-like domain-containing protein